L-ascorbate biosynthesis in Nocardioides daedukensis

Class: Cofactor biosynthesis. Proteins placed by automatic annotation (unreviewed entries).

Other members. Genes: BJ980_000792 (A0A7Y9UTC9)
